Organism: Populus trichocarpa
Source: MapMan bin assignment (PLAZA 5.0)

Genes assigned to this bin (9):
LOC7462241, LOC7472689, LOC7484653, LOC7467541, LOC7475393, LOC18104890, LOC7476929, LOC7485156, LOC7471957

MapMan bin: Multi-process regulation > RAM (Regulation of Ace2 and Morphogenesis) signalling > protein kinase component (NDR)
Identifier: 27.12.1
Parent bin: Multi-process regulation > RAM (Regulation of Ace2 and Morphogenesis) signalling
